Organism: Puccinia coronata f. sp. avenae. Proteins placed by automatic annotation (unreviewed entries).

Sub-pathway: N-acetyl-alpha-D-glucosamine 1-phosphate from alpha-D-glucosamine 6-phosphate (route I)
Step 1 of 2: glucosamine-phosphate N-acetyltransferase (EC 2.3.1.4). Genes: PCANC_06287 (A0A2N5TNR6)
  D-glucosamine 6-phosphate + acetyl-CoA = N-acetyl-D-glucosamine 6-phosphate + CoA + H(+) [RHEA:10292]
Step 2 of 2: phosphoacetylglucosamine mutase (EC 5.4.2.3). Genes: PCANC_22028 (A0A2N5S5H1), PCANC_03399 (A0A2N5T0U1)
  N-acetyl-alpha-D-glucosamine 1-phosphate = N-acetyl-D-glucosamine 6-phosphate [RHEA:23804]

Sub-pathway: alpha-D-glucosamine 6-phosphate from D-fructose 6-phosphate
Step 1 of 1: glutamine--fructose-6-phosphate transaminase (isomerizing) (EC 2.6.1.16). Genes: PCANC_00414 (A0A2N5TG25)
  D-fructose 6-phosphate + L-glutamine = D-glucosamine 6-phosphate + L-glutamate [RHEA:13237]

Not placed at a step:
Other members. Genes: PCANC_12832 (A0A2N5UIH9), PCANC_11589 (A0A2N5V7U5)

Pathway: UDP-N-acetyl-alpha-D-glucosamine biosynthesis (nucleotide-sugar biosynthesis) in Puccinia coronata f. sp. avenae.
